Glycolysis / Gluconeogenesis in Frankia elaeagni BMG5 12
Subsystem of EMBL GEMs Frankia elaeagni BMG5 12, a genome-scale metabolic model of Frankia elaeagni BMG5 12. It holds 23 reactions and 37 genes.
The model file names no subsystems; reactions are grouped by the subsystem or pathway that their identifiers have in BiGG, VMH, KEGG or MetaCyc, so a group may be only a fragment of its pathway.

- Ethanol + Nicotinamide adenine dinucleotide phosphate <-> Acetaldehyde + H+ + Nicotinamide adenine dinucleotide phosphate - reduced in the cytosol. Alcohol dehydrogenase (ethanol, NADP) (EC 1.1.1.1, 1.1.1.184, 1.1.1.2), encoded by WP_018639824.1 or WP_026311186.1.
- D-Glycerate 2-phosphate <-> H2O + Phosphoenolpyruvate in the cytosol. Enolase (EC 4.2.1.11), encoded by WP_018634635.1.
- ADP + H+ + Phosphoenolpyruvate -> ATP + Pyruvate in the cytosol. Pyruvate kinase (EC 2.7.1.40), encoded by WP_018638250.1 or WP_026310706.1 or WP_084691988.1.
- L-Lactate + Nicotinamide adenine dinucleotide <-> H+ + Nicotinamide adenine dinucleotide - reduced + Pyruvate in the cytosol. L-lactate dehydrogenase (EC 1.1.1.27), encoded by WP_018636431.1.
- Coenzyme A + Nicotinamide adenine dinucleotide + Pyruvate -> Acetyl-CoA + CO2 + Nicotinamide adenine dinucleotide - reduced in the cytosol. Pyruvate dehydrogenase (EC 2.3.1.12), encoded by WP_018635880.1 and WP_018639458.1 and WP_026310772.1.
- Coenzyme A + Pyruvate + 2 Oxidized ferredoxin -> Acetyl-CoA + CO2 + H+ + 2 Reduced ferredoxin in the cytosol. Pyruvate-ferredoxin oxidoreductase (EC 1.2.7.1, 1.2.7.11), encoded by WP_018637796.1.
- ATP + H2O + Pyruvate -> AMP + 2 H+ + Phosphoenolpyruvate + Phosphate in the cytosol. Phosphoenolpyruvate synthase (EC 2.7.9.2), encoded by WP_018636002.1 or WP_026310757.1.
- Nicotinamide adenine dinucleotide + Dihydrolipolprotein -> H+ + Nicotinamide adenine dinucleotide - reduced + Lipoylprotein in the cytosol. Glycine-cleavage complex (EC 1.8.1.4), encoded by WP_018635431.1 and WP_018638141.1.
- ATP + D-Glucose -> ADP + D-Glucose 6-phosphate + H+ in the cytosol. Hexokinase (D-glucose:ATP) (EC 2.7.1.2), encoded by WP_018635850.1 or WP_018638326.1.
- D-Glucose 6-phosphate <-> D-Fructose 6-phosphate in the cytosol. Glucose-6-phosphate isomerase (EC 5.3.1.9), encoded by WP_018636710.1.
- ATP + D-Fructose 6-phosphate -> ADP + D-Fructose 1,6-bisphosphate + H+ in the cytosol. Phosphofructokinase (EC 2.7.1.11), encoded by WP_018635855.1 and WP_018637687.1.
- D-Fructose 1,6-bisphosphate <-> Dihydroxyacetone phosphate + Glyceraldehyde 3-phosphate in the cytosol. Fructose-bisphosphate aldolase (EC 4.1.2.13), encoded by WP_018636258.1.
- Dihydroxyacetone phosphate <-> Glyceraldehyde 3-phosphate in the cytosol. Triose-phosphate isomerase (EC 5.3.1.1), encoded by WP_018640358.1.
- Glyceraldehyde 3-phosphate + Nicotinamide adenine dinucleotide + Phosphate <-> 3-Phospho-D-glyceroyl phosphate + H+ + Nicotinamide adenine dinucleotide - reduced in the cytosol. Glyceraldehyde-3-phosphate dehydrogenase (EC 1.2.1.59), encoded by WP_026311580.1.
- 3-Phospho-D-glycerate + ATP <-> 3-Phospho-D-glyceroyl phosphate + ADP in the cytosol. Phosphoglycerate kinase (EC 2.7.2.3), encoded by WP_018640357.1.
- D-Fructose 1,6-bisphosphate + H2O -> D-Fructose 6-phosphate + Phosphate in the cytosol. Fructose-bisphosphatase (EC 3.1.3.11), encoded by WP_026310529.1.
- GTP + Oxaloacetate -> CO2 + GDP + Phosphoenolpyruvate in the cytosol. PEPCK re (EC 4.1.1.32), encoded by WP_018634610.1 or WP_018640689.1.
- D-Glycerate 2-phosphate <-> 3-Phospho-D-glycerate in the cytosol. Phosphoglycerate mutase (EC 5.4.2.12), encoded by WP_018634875.1 or WP_018635057.1 or WP_018638544.1 or WP_018638565.1 or WP_026310996.1.
- Glycogen -> Branching glycogen in the cytosol. 1,4-alpha-glucan branching enzyme (glycogen -> bglycogen) (EC 2.4.1.18), encoded by WP_018638697.1.
- Branching glycogen -> Glycogen in the cytosol. Glycogen debranching enzyme (bglycogen -> glycogen) (EC 2.4.1.18), encoded by WP_018634937.1.
- Glycogen + Phosphate -> D-Glucose 1-phosphate in the cytosol. Glycogen phosphorylase, encoded by WP_018638697.1 or WP_018638712.1.
- ATP + D-Glucose 1-phosphate + H+ -> ADPglucose + Diphosphate in the cytosol. Glucose-1-phosphate adenylyltransferase (EC 2.7.7.27), encoded by WP_018634742.1 or WP_018640386.1.
- ADPglucose -> ADP + Glycogen + H+ in the cytosol. Glycogen synthase (ADPGlc) (EC 2.4.1.21), no gene assigned.